L-lysine degradation via saccharopine pathway in Candidatus Bodocaedibacter vickermanii

Class: Amino-acid degradation. Proteins placed by automatic annotation (unreviewed entries).

Sub-pathway: glutaryl-CoA from L-lysine
Step 6 of 6: dihydrolipoyllysine-residue succinyltransferase (EC 2.3.1.61). Genes: sucB (CPBP_00793, A0A7L9RTY2)
  N(6)-[(R)-dihydrolipoyl]-L-lysyl-[protein] + succinyl-CoA = N(6)-[(R)-S(8)-succinyldihydrolipoyl]-L-lysyl-[protein] + CoA [RHEA:15213]
